EMBL GEMs Kordia zhangzhouensis MCCC 1A00726: Glycolysis / Gluconeogenesis
Organism: Kordia zhangzhouensis MCCC 1A00726
21 reactions and 20 genes.
The model file names no subsystems; reactions are grouped by the subsystem or pathway that their identifiers have in BiGG, VMH, KEGG or MetaCyc, so a group may be only a fragment of its pathway.

reaction | equation | compartment | EC | gene rule | PMID
Enolase | D-Glycerate 2-phosphate <-> H2O + Phosphoenolpyruvate | cytosol | 4.2.1.11 | WP_046745078.1 | -
Pyruvate kinase | ADP + H+ + Phosphoenolpyruvate -> ATP + Pyruvate | cytosol | 2.7.1.40 | WP_046743348.1 or WP_046743351.1 | -
Phosphoenolpyruvate synthase | ATP + H2O + Pyruvate -> AMP + 2 H+ + Phosphoenolpyruvate + Phosphate | cytosol | 2.7.9.2 | WP_046744353.1 | -
Glucose-1-phosphatase | D-Glucose 1-phosphate + H2O -> D-Glucose + Phosphate | periplasm | 3.1.3.10 | WP_046745786.1 | -
Glucose 6 phosphate isomerase | Beta D glucose 6 phosphate <-> D-Fructose 6-phosphate | cytosol | 5.3.1.9 | - | -
Phosphofructokinase | ATP + D-Fructose 6-phosphate -> ADP + D-Fructose 1,6-bisphosphate + H+ | cytosol | 2.7.1.11 | WP_046744857.1 | -
Fructose-bisphosphate aldolase | D-Fructose 1,6-bisphosphate <-> Dihydroxyacetone phosphate + Glyceraldehyde 3-phosphate | cytosol | 4.1.2.13 | WP_046743675.1 | -
Triose-phosphate isomerase | Dihydroxyacetone phosphate <-> Glyceraldehyde 3-phosphate | cytosol | 5.3.1.1 | WP_046743470.1 or WP_046746033.1 | -
Glyceraldehyde-3-phosphate dehydrogenase | Glyceraldehyde 3-phosphate + NAD+ + Phosphate <-> 3-Phospho-D-glyceroyl phosphate + H+ + NADH | cytosol | 1.2.1.59 | WP_046743598.1 or WP_046744856.1 or WP_046745396.1 | -
Glyceraldehyde-3-phosphate dehydrogenase (NAD(P)+) (phosphorylating) | 3-Phospho-D-glyceroyl phosphate + H+ + NADPH -> Glyceraldehyde 3-phosphate + NADP+ + Phosphate | cytosol | 1.2.1.59 | WP_046743598.1 | -
Phosphoglycerate kinase | 3-Phospho-D-glycerate + ATP <-> 3-Phospho-D-glyceroyl phosphate + ADP | cytosol | 2.7.2.3 | WP_046743470.1 | -
Fructose-bisphosphatase | D-Fructose 1,6-bisphosphate + H2O -> D-Fructose 6-phosphate + Phosphate | cytosol | 3.1.3.11 | WP_046743126.1 | -
Glucose-6-phosphate isomerase | D-Glucose 6-phosphate <-> D-Fructose 6-phosphate | cytosol | 5.3.1.9 | WP_046743258.1 | -
Hexokinase (D-glucose:ATP) | ATP + D-Glucose -> ADP + D-Glucose 6-phosphate + H+ | cytosol | 2.7.1.2 | - | -
PEPCK re | GTP + Oxaloacetate -> CO2 + GDP + Phosphoenolpyruvate | cytosol | 4.1.1.32 | WP_046743041.1 | -
Phosphoglycerate mutase | D-Glycerate 2-phosphate <-> 3-Phospho-D-glycerate | cytosol | 5.4.2.12 | WP_046743636.1 or WP_046744273.1 | -
1,4-alpha-glucan branching enzyme (glycogen -> bglycogen) | Glycogen -> Branching glycogen | cytosol | 2.4.1.18 | WP_046745790.1 | -
Glycogen debranching enzyme (bglycogen -> glycogen) | Branching glycogen -> Glycogen | cytosol | 2.4.1.18 | - | -
Glycogen phosphorylase | Glycogen + Phosphate -> D-Glucose 1-phosphate | cytosol | - | WP_046745790.1 | -
Glucose-1-phosphate adenylyltransferase | ATP + D-Glucose 1-phosphate + H+ -> ADPglucose + Diphosphate | cytosol | 2.7.7.27 | WP_046745786.1 | -
Glycogen synthase (ADPGlc) | ADPglucose -> ADP + Glycogen + H+ | cytosol | 2.4.1.21 | WP_046743115.1 or WP_046744617.1 | -